MapMan bin: Redox homeostasis > enzymatic reactive oxygen scavenging
Species: Glycine max
Database: MapMan bin assignment (MapMan store resource 533)
Identifier: 10.2
Parent bin: Redox homeostasis
Child terms with annotated genes: Redox homeostasis > enzymatic reactive oxygen scavenging > superoxide dismutase activities (14); Redox homeostasis > enzymatic reactive oxygen scavenging > catalase (4); Redox homeostasis > enzymatic reactive oxygen scavenging > glutathione peroxidase (17)

Redox homeostasis > enzymatic reactive oxygen scavenging > superoxide dismutase activities (14):
- CCS (Cu/Zn-superoxide dismutase copper chaperone)
- LOC100101896 (MnSOD)
- LOC100305732 (superoxide dismutase [Cu-Zn])
- LOC100527058 (uncharacterized LOC100527058)
- LOC100778673 (superoxide dismutase [Fe] 3, chloroplastic)
- LOC100780008 (superoxide dismutase [Cu-Zn] 2-like)
- LOC100784752 (superoxide dismutase [Cu-Zn], chloroplastic)
- LOC100785490 (superoxide dismutase [Mn], mitochondrial)
- LOC100813221 (superoxide dismutase [Fe], chloroplastic)
- LOC100814802 (superoxide dismutase [Fe], chloroplastic)
- LOC100815376 (superoxide dismutase [Cu-Zn], chloroplastic)
- SOD1 (superoxide dismutase [Cu-Zn])
- SODB (Fe-superoxide dismutase)
- SODB2 (iron-superoxide dismutase)

Redox homeostasis > enzymatic reactive oxygen scavenging > catalase (4):
- CAT4 (catalase)
- CAT3 (catalase)
- CAT5 (catalase)
- CAT1 (catalase)

Redox homeostasis > enzymatic reactive oxygen scavenging > glutathione peroxidase (17):
glyma.01g219500, glyma.05g207200, glyma.14g101200, glyma.14g101300, LOC100305775, LOC100306136, LOC100306295, LOC100306570, LOC100306590, LOC100500036, LOC100527034, LOC100527283, LOC100527297, LOC100527421, LOC100808523, LOC102659700, LOC113001172
